# Sulfoquinovose metabolism - Triticum urartu (red wild einkorn wheat)
KEGG pathway tua00566
Organism: Triticum urartu (red wild einkorn wheat) (Eukaryotes > Plants > Monocots > Grass family)
The steps and any description are KEGG's general ones. This genome's genes are matched to them by orthology.

## Sulfoquinovosyldiacylglycerol (SQDG) biosynthesis, glucose-1P => SQDG (module M01048, partly present)
1) D-Glucose 1-phosphate => UDP-glucose. UTP + D-Glucose 1-phosphate <=> Diphosphate + UDP-glucose (R00289, EC 2.7.7.9). Catalysed by UTP---glucose-1-phosphate uridylyltransferase: 125521303, UGP3 (125521354).
2) UDP-glucose => UDP-6-sulfoquinovose. UDP-glucose + Sulfite <=> UDP-6-sulfoquinovose + H2O (R05775, EC 3.13.1.1). Catalysed by UDP-sulfoquinovose synthase: SQD1 (125516139).
3) UDP-6-sulfoquinovose + 1,2-Diacyl-sn-glycerol => Sulfoquinovosyldiacylglycerol. Reaction R06867. No gene is listed for this step.

## Further reactions
(2R)-3-Sulfolactate <=> 3-Sulfopyruvate. (2R)-3-Sulfolactate + NAD+ <=> 3-Sulfopyruvate + NADH + H+ (R07136, EC 1.1.1.37). Catalysed by malate dehydrogenase: 125531389; malate dehydrogenase: 125506937, 125520151, 125525771, 125530156, 125530273, 125544281, 125544286.
